Biosynthesis of siderophore group nonribosomal peptides - Bacillus cytotoxicus
KEGG pathway bcy01053
Organism: Bacillus cytotoxicus (Prokaryotes > Bacteria > Bacilli > Bacillus)
The steps and any description are KEGG's general ones. This genome's genes are matched to them by orthology.
Class: Metabolism > Metabolism of terpenoids and polyketides

[Reactions]
Chorismate <=> Isochorismate (R01717, EC 5.4.4.2). Catalysed by isochorismate synthase: Bcer98_1755; menaquinone-specific isochorismate synthase: Bcer98_3494.
Isochorismate => (2S,3S)-2,3-Dihydro-2,3-dihydroxybenzoate. Isochorismate + H2O <=> (2S,3S)-2,3-Dihydro-2,3-dihydroxybenzoate + Pyruvate (R03037, EC 3.3.2.1). Catalysed by bifunctional isochorismate lyase / aryl carrier protein: Bcer98_1757.
(2S,3S)-2,3-Dihydro-2,3-dihydroxybenzoate => 2,3-Dihydroxybenzoate. (2S,3S)-2,3-Dihydro-2,3-dihydroxybenzoate + NAD+ <=> 2,3-Dihydroxybenzoate + NADH + H+ (R01505, EC 1.3.1.28). Catalysed by 2,3-dihydro-2,3-dihydroxybenzoate dehydrogenase: Bcer98_1754.
2,3-Dihydroxybenzoate => Enterochelin. 6 ATP + 3 2,3-Dihydroxybenzoate + 3 L-Serine <=> Enterochelin + 6 AMP + 6 Diphosphate (R07644, EC 6.3.2.14). Catalysed by bifunctional isochorismate lyase / aryl carrier protein: Bcer98_1757; 2,3-dihydroxybenzoate---[aryl-carrier protein] ligase: Bcer98_1756.

[Other genes on the map]
Bcer98_1758: amino acid adenylation domain [K04780; EC 6.2.1.66]
